Isopentenyl diphosphate biosynthesis via DXP pathway in Cryobacterium ruanii

Class: Isoprenoid biosynthesis. Proteins placed by automatic annotation (unreviewed entries).

Sub-pathway: isopentenyl diphosphate from 1-deoxy-D-xylulose 5-phosphate
Step 1 of 6: 1-deoxy-D-xylulose-5-phosphate reductoisomerase (EC 1.1.1.267). Genes: dxr (E3T47_09600, A0A4R9AP04)
  2-C-methyl-D-erythritol 4-phosphate + NADP(+) = 1-deoxy-D-xylulose 5-phosphate + NADPH + H(+) [RHEA:13717]
Step 3 of 6: 4-(cytidine 5'-diphospho)-2-C-methyl-D-erythritol kinase (EC 2.7.1.148). Genes: ispE (E3T47_01815, A0A4R9AUN5)
  4-CDP-2-C-methyl-D-erythritol + ATP = 4-CDP-2-C-methyl-D-erythritol 2-phosphate + ADP + H(+) [RHEA:18437]
Step 4 of 6: 2-C-methyl-D-erythritol 2,4-cyclodiphosphate synthase (EC 4.6.1.12); 2-C-methyl-D-erythritol 4-phosphate cytidylyltransferase (EC 2.7.7.60). Genes: ispDF (E3T47_01385, A0A4R9AV14)
  4-CDP-2-C-methyl-D-erythritol 2-phosphate = 2-C-methyl-D-erythritol 2,4-cyclic diphosphate + CMP [RHEA:23864]
  2-C-methyl-D-erythritol 4-phosphate + CTP + H(+) = 4-CDP-2-C-methyl-D-erythritol + diphosphate [RHEA:13429]
Step 5 of 6: (E)-4-hydroxy-3-methylbut-2-enyl-diphosphate synthase (flavodoxin) (EC 1.17.7.3). Genes: ispG (E3T47_09625, A0A4V3ITD9)
  (2E)-4-hydroxy-3-methylbut-2-enyl diphosphate + oxidized [flavodoxin] + H2O + 2 H(+) = 2-C-methyl-D-erythritol 2,4-cyclic diphosphate + reduced [flavodoxin] [RHEA:43604]
Step 6 of 6: 4-hydroxy-3-methylbut-2-enyl diphosphate reductase (EC 1.17.7.4). Genes: ispH (E3T47_02245, A0A4R9ASU5)
  dimethylallyl diphosphate + 2 oxidized [2Fe-2S]-[ferredoxin] + H2O = (2E)-4-hydroxy-3-methylbut-2-enyl diphosphate + 2 reduced [2Fe-2S]-[ferredoxin] + 2 H(+) [RHEA:24825]
  isopentenyl diphosphate + 2 oxidized [2Fe-2S]-[ferredoxin] + H2O = (2E)-4-hydroxy-3-methylbut-2-enyl diphosphate + 2 reduced [2Fe-2S]-[ferredoxin] + 2 H(+) [RHEA:24488]
